superpathway of polyamine biosynthesis

Organism: Quercus suber
Source: CorkoakCyc enzyme list, placed on PMN pathways by enzyme name (computationally predicted pathway/genome database)

Identifier: PWYQT-94
Pathway class: Amide, Amidine, Amine, and Polyamine Biosynthesis
Sub-pathways: spermine biosynthesis; spermidine biosynthesis I
Linked pathways: L-arginine -> urea cycle -> L-arginine biosynthesis II (acetyl cycle)
Evidence in the reference record: computational

Summary (from the reference record of this pathway):
General Information: The polyamines (the most common of which are putrescine, spermidine and spermine) are a group of positively charged organic polycations that are involved in many biological processes, including binding to nucleic acids, stabilizing membranes, and stimulating several enzymes. In plants, polyamines have been involved in senescence and morphogenesis [PMID 11537482]. Their specific molecular functions in vivo are however not yet fully understood. putrescine and spermidine are found in all life forms, and spermine is found mostly in eukaryotes. putrescine is formed from L-arginine by arginine decarboxylase (ADC) (this pathway or, putatively, via putrescine biosynthesis I). [Note: putrescine can also be formed directly from L-ornithine by ornithine decarboxylase (ODC; EC 4.1.1.7). However, it has been shown in the literature that Arabidopsis thaliana most likely lacks enzymes catalyzing reaction EC 4.1.1.17 [PMID 11576438] (but is present in other plant species).] There are two flavors of the ADC pathway. In both cases L-arginine is first converted to agmatine by a biosynthetic arginine decarboxylase. However, in enterobacteria and mycobacteria agmatine is converted directly to putrescine by the enzyme agmatinase (this pathway), while in higher plants, Pseudomonas spp., Aeromonas spp., and lactic bacteria, agmatine is first hydrolyzed by agmatine deiminase into N-carbamoylputrescine and ammonia, and putrescine is formed by removal of the ureido group from N-carbamoylputrescine by the enzyme N-carbamoylputrescine amidohydrolase (this pathway). spermidine and spermine are formed by the addition of a propylamine moiety to putrescine and spermidine, catalyzed by aminopropyltransferases termed spermidine and spermine synthase, respectively. The propylamine group is transferred from S-adenosyl 3-(methylthio)propylamine, which is produced by the action of the pyruvoyl-containing enzyme adenosylmethionine decarboxylase. The other product of the aminopropyltransferase reaction is S-methyl-5'-thioadenosine (MTA), which is recycled back to L-methionine. Although, in Arabidopsis, several enzyme have been predicted to have agmanitase activity, allowing the direct conversion of agmatine into putrescine, their activity remains to be confirmed.

Steps:
1. H2O + agmatine => ammonium + N-carbamoylputrescine (EC 3.5.3.12; AGMATINE-DEIMINASE-RXN)
   enzyme: agmatine deaminase, encoded by LOC112007707, LOC111997947
2. 2 H+ + N-carbamoylputrescine + H2O => putrescine + CO2 + ammonium (EC 3.5.1.53; N-CARBAMOYLPUTRESCINE-AMIDASE-RXN)
   enzyme: N-carbamoylputrescine amidohydrolase, encoded by LOC112027100
[spermidine biosynthesis I]
3. S-adenosyl-L-methionine + H+ => S-adenosyl 3-(methylsulfanyl)propylamine + CO2 (EC 4.1.1.50; SAMDECARB-RXN)
   enzyme: S-adenosylmethionine decarboxylase, encoded by LOC112009965, LOC112010935, LOC111983796, LOC112031754, LOC112000936, LOC112015969
4. putrescine + S-adenosyl 3-(methylsulfanyl)propylamine => H+ + spermidine + S-methyl-5'-thioadenosine (EC 2.5.1.16; SPERMIDINESYN-RXN)
   enzyme: spermidine synthase, encoded by LOC112020179, LOC112025967, LOC112008627, LOC112013607, LOC112015193
[spermine biosynthesis]
5. spermidine + S-adenosyl 3-(methylsulfanyl)propylamine => H+ + spermine + S-methyl-5'-thioadenosine (EC 2.5.1.22; SPERMINE-SYNTHASE-RXN)
   enzyme: spermine synthase, encoded by LOC112006102, LOC112038640
   follows step 3

Genes (16): LOC112007707, LOC111997947, LOC112027100, LOC112009965, LOC112010935, LOC111983796, LOC112031754, LOC112000936, LOC112015969, LOC112020179, LOC112025967, LOC112008627, LOC112013607, LOC112015193, LOC112006102, LOC112038640
